Sphingolipid metabolism in Pygocentrus nattereri

Class: Lipid metabolism. Proteins placed by automatic annotation (unreviewed entries).

Member: sphingomyelin phosphodiesterase (EC 3.1.4.12). Genes: SMPD3 (A0A3B4C090)
  a sphingomyelin + H2O = phosphocholine + an N-acylsphing-4-enine + H(+) [RHEA:19253]
  an N-(acyl)-sphingosylphosphocholine + H2O = an N-acyl-sphingoid base + phosphocholine + H(+) [RHEA:45300]
  1-O-octadecyl-sn-glycero-3-phosphocholine + H2O = 1-O-octadecyl-sn-glycerol + phosphocholine + H(+) [RHEA:39923]
  a sphingosylphosphocholine + H2O = a sphingoid base + phosphocholine + H(+) [RHEA:45296]
  1-hexadecanoyl-sn-glycero-3-phosphocholine + H2O = 1-hexadecanoyl-sn-glycerol + phosphocholine + H(+) [RHEA:41119]
  N-(hexadecanoyl)-sphing-4-enine-1-phosphocholine + H2O = N-hexadecanoylsphing-4-enine + phosphocholine + H(+) [RHEA:45644]
  N-(tetracosanoyl)-sphing-4-enine-1-phosphocholine + H2O = N-tetracosanoyl-sphing-4-enine + phosphocholine + H(+) [RHEA:45324]
  N-(15Z-tetracosenoyl)sphing-4-enine-1-phosphocholine + H2O = N-(15Z-tetracosenoyl)-sphing-4-enine + phosphocholine + H(+) [RHEA:45320]
Member: sphingomyelin phosphodiesterase (EC 3.1.4.12). Genes: SMPD3 (A0A3B4DTE1)
  a sphingomyelin + H2O = phosphocholine + an N-acylsphing-4-enine + H(+) [RHEA:19253]
  an N-(acyl)-sphingosylphosphocholine + H2O = an N-acyl-sphingoid base + phosphocholine + H(+) [RHEA:45300]
  1-hexadecanoyl-sn-glycero-3-phosphocholine + H2O = 1-hexadecanoyl-sn-glycerol + phosphocholine + H(+) [RHEA:41119]
  1-O-octadecyl-sn-glycero-3-phosphocholine + H2O = 1-O-octadecyl-sn-glycerol + phosphocholine + H(+) [RHEA:39923]
  a sphingosylphosphocholine + H2O = a sphingoid base + phosphocholine + H(+) [RHEA:45296]
  N-(hexadecanoyl)-sphing-4-enine-1-phosphocholine + H2O = N-hexadecanoylsphing-4-enine + phosphocholine + H(+) [RHEA:45644]
  N-(15Z-tetracosenoyl)sphing-4-enine-1-phosphocholine + H2O = N-(15Z-tetracosenoyl)-sphing-4-enine + phosphocholine + H(+) [RHEA:45320]
  N-(tetracosanoyl)-sphing-4-enine-1-phosphocholine + H2O = N-tetracosanoyl-sphing-4-enine + phosphocholine + H(+) [RHEA:45324]
Member: sphingomyelin phosphodiesterase (EC 3.1.4.12). Genes: ENSPNAG00000018539.2 (A0A3B4E6G9)
  a sphingomyelin + H2O = phosphocholine + an N-acylsphing-4-enine + H(+) [RHEA:19253]
  N-(hexadecanoyl)-sphing-4-enine-1-phosphocholine + H2O = N-hexadecanoylsphing-4-enine + phosphocholine + H(+) [RHEA:45644]
Member: ceramidase (EC 3.5.1.23). Genes: ACER2 (A0A3B4E6G5)
  an N-acylsphing-4-enine + H2O = sphing-4-enine + a fatty acid [RHEA:20856]
  N-(9Z-octadecenoyl)-sphing-4-enine + H2O = sphing-4-enine + (9Z)-octadecenoate [RHEA:41299]
  an N-acylsphinganine + H2O = sphinganine + a fatty acid [RHEA:33551]
Member. Genes: ENSPNAG00000017316.2 (A0A3B4CLC3), ENSPNAG00000023206.2 (A0A3B4D068), CERS6 (A0A3B4D093), ENSPNAG00000012660.2 (A0A3B4DVY4), ENSPNAG00000016987.2 (A0A3B4E3P1), ENSPNAG00000017931.2 (A0A3B4E582), ENSPNAG00000025924.2 (A0A3B4EIY9), ENSPNAG00000025036.2 (A0A3B4EJ21)
  sphinganine + octadecanoyl-CoA = N-(octadecanoyl)-sphinganine + CoA + H(+) [RHEA:36547]
Member. Genes: UGCG (A0A3B4CG67)
  N-(9Z-octadecenoyl)-sphing-4-enine + UDP-alpha-D-xylose = beta-D-xylosyl-(1<->1')-N-(9Z-octadecenoyl)-sphing-4-enine + UDP + H(+) [RHEA:70247]
  UDP-alpha-D-xylose + an N-acylsphing-4-enine = a beta-D-xylosyl-(1<->1')-N-acylsphing-4-enine + UDP + H(+) [RHEA:70243]
Other members. Genes: SPTSSA (A0A3B4DL34)
